# Pentose and glucuronate interconversions - Epinephelus fuscoguttatus (brown-marbled grouper)
KEGG pathway efo00040
Organism: Epinephelus fuscoguttatus (brown-marbled grouper) (Eukaryotes > Animals > Fishes > other Teleostei)
Genes are placed on KEGG's reference pathway by orthology. The organism may not use every step.
Class: Metabolism > Carbohydrate metabolism

Glucuronate pathway (uronate pathway) (module M00014, complete in this genome):
Step 1: UDP-glucose <=> UDP-glucuronate. UDP-glucose + H2O + 2 NAD+ <=> UDP-glucuronate + 2 NADH + 2 H+ (R00286, EC 1.1.1.22). Catalysed by UDPglucose 6-dehydrogenase: ugdh (125886462).
Step 2: UDP-glucuronate <=> beta-D-Glucuronoside. UDP-glucuronate + ROH <=> UDP + beta-D-Glucuronoside (R01383, EC 2.4.1.17). Catalysed by glucuronosyltransferase: 125878678, 125880656, 125882895, ugt5g1 (125884359), 125887163, 125890088, 125890686, 125890687, 125890783, 125890784, ugt5d1 (125898720), 125899936, 125902059, 125902577, 125902593, 125902615, 125906304.
Step 3: beta-D-Glucuronoside => D-Glucuronate. H2O + beta-D-Glucuronoside <=> D-Glucuronate + Alcohol (R01478, EC 3.2.1.31). Catalysed by beta-glucuronidase: gusb (125897941); klotho: kl (125898492).
Step 4: D-Glucuronate <=> L-Gulonate. L-Gulonate + NADP+ <=> D-Glucuronate + NADPH + H+ (R01481, EC 1.1.1.2). Catalysed by alcohol dehydrogenase (NADP+): akr1a1a (125889753), akr1a1b (125895307).
Step 5: L-Gulonate <=> 3-Dehydro-L-gulonate. L-Gulonate + NAD+ <=> 3-Dehydro-L-gulonate + NADH + H+ (R02640, EC 1.1.1.45). Catalysed by L-gulonate 3-dehydrogenase: cryl1 (125900209).
Step 6: 3-Dehydro-L-gulonate <=> L-Xylulose. 3-Dehydro-L-gulonate <=> L-Xylulose + CO2 (R01905, EC 4.1.1.34). Catalysed by dehydro-L-gulonate decarboxylase: bkgd (125898280).
Step 7: L-Xylulose <=> Xylitol. Xylitol + NADP+ <=> L-Xylulose + NADPH + H+ (R01904, EC 1.1.1.10). Catalysed by L-xylulose reductase: dcxr (125881023).
Step 8: Xylitol <=> D-Xylulose. Xylitol + NAD+ <=> D-Xylulose + NADH + H+ (R01896, EC 1.1.1.14). Catalysed by L-iditol 2-dehydrogenase: sord (125879502).
Step 9: D-Xylulose <=> D-Xylulose 5-phosphate. ATP + D-Xylulose <=> ADP + D-Xylulose 5-phosphate (R01639, EC 2.7.1.17). Catalysed by xylulokinase: xylb (125882110).

Further reactions:
  D-Glucose 1-phosphate => UDP-glucose. UTP + D-Glucose 1-phosphate <=> Diphosphate + UDP-glucose (R00289, EC 2.7.7.9). Catalysed by UTP--glucose-1-phosphate uridylyltransferase: 125886364, ugp2b (125903208).
  D-Glucuronate <=> D-Glucuronate 1-phosphate. ATP + D-Glucuronate <=> ADP + D-Glucuronate 1-phosphate (R01476, EC 2.7.1.43). Catalysed by glucuronokinase: 125889158.
  Xylitol <=> D-Xylose. Xylitol + NADP+ <=> D-Xylose + NADPH + H+ (R01431, EC 1.1.1.21). Catalysed by aldehyde reductase: 125882621.
  D-Xylose => D-Xylonolactone. D-Xylose + NADP+ <=> D-Xylonolactone + NADPH + H+ (R01430, EC 1.1.1.179). Catalysed by dihydrodiol dehydrogenase / D-xylose 1-dehydrogenase (NADP): dhdh.2 (125899300), dhdh.1 (125899307), 125899715.
  D-Xylose <=> D-Xylulose (R01432, EC 5.3.1.5). Catalysed by xylose isomerase: 125893798.
  D-Ribulose 5-phosphate <=> D-Xylulose 5-phosphate (R01529, EC 5.1.3.1). Catalysed by ribulose-phosphate 3-epimerase: rpe (125899995).
  D-Ribulose <=> D-Ribulose 5-phosphate. ATP + D-Ribulose <=> ADP + D-Ribulose 5-phosphate (R01526, EC 2.7.1.47). Catalysed by D-ribulokinase: fggy (125902342).
  L-Arabitol <=> L-Arabinose. L-Arabitol + NAD+ <=> L-Arabinose + NADH + H+ (R01758, EC 1.1.1.21). Catalysed by aldehyde reductase: 125882621.
  L-Arabitol <=> L-Arabinose. L-Arabitol + NADP+ <=> L-Arabinose + NADPH + H+ (R01759, EC 1.1.1.21). Catalysed by aldehyde reductase: 125882621.
  D-Ribitol 5-phosphate <=> CDP-ribitol. CTP + D-Ribitol 5-phosphate <=> Diphosphate + CDP-ribitol (R02921, EC 2.7.7.40). Catalysed by D-ribitol-5-phosphate cytidylyltransferase: crppa (125892957).

Compounds on the reference map, across all species:
Pyruvate; 2-Oxoglutarate; UDP-glucose; D-Glucose 1-phosphate; Glycerone phosphate; Glycerol; UDP-glucuronate; D-Xylose; D-Glucuronate; D-Ribulose 5-phosphate; 2-Dehydro-3-deoxy-D-gluconate; D-Arabinose; D-Xylulose 5-phosphate; L-Arabinose; Glycolaldehyde; D-Ribulose; D-Xylulose; L-Xylulose; D-Galacturonate; Xylitol; 2,5-Dioxopentanoate; Pectate; Ribitol; D-Lyxose; D-Xylonate; L-Ribulose; D-Mannonate; L-Arabitol; D-Tagaturonate; 3-Dehydro-L-gulonate; Pectin; CDP-ribitol; L-Gulonate; D-Altronate; D-Fructuronate; D-Ribitol 5-phosphate; L-Ribulose 5-phosphate; L-Lyxose; D-Arabitol; D-Xylonolactone; Digalacturonate; L-Glyceraldehyde; D-Xylono-1,4-lactone; beta-D-Glucuronoside; L-Xylulose 5-phosphate; 2-Dehydro-3-deoxy-D-xylonate; 5-Dehydro-4-deoxy-D-glucuronate; (4S)-4,6-Dihydroxy-2,5-dioxohexanoate; (4R,5S)-4,5,6-Trihydroxy-2,3-dioxohexanoate; D-Glucuronate 1-phosphate; L-Xylonate; L-Lyxonate; 4-(4-Deoxy-alpha-D-gluc-4-enuronosyl)-D-galacturonate; L-Xylulose 1-phosphate; 3-Dehydro-L-gulonate 6-phosphate; L-Galactonate; 2-Dehydro-3-deoxy-L-galactonate; 3,6-Anhydro-alpha-L-galactopyranose; 3,6-Anhydro-L-galactonate; D-Ribulose 1-phosphate; 4-Deoxy-L-threo-hex-4-enopyranuronate

Modules complete in this genome:
  Glucuronate pathway (uronate pathway) (M00014)

Related pathways:
  Glycolysis / Gluconeogenesis; Citrate cycle (TCA cycle); Pentose phosphate pathway; Galactose metabolism; Ascorbate and aldarate metabolism; Amino sugar and nucleotide sugar metabolism; Glycerolipid metabolism; Inositol phosphate metabolism; Riboflavin metabolism
